Organism: Marisediminicola antarctica. Proteins placed by automatic annotation (unreviewed entries).

Sub-pathway: L-seryl-tRNA(Sec) from L-serine and tRNA(Sec)
Step 1 of 1: serine--tRNA ligase (EC 6.1.1.11). Genes: serS (BHD05_01075, A0A7L5AG80)
  tRNA(Ser) + L-serine + ATP = L-seryl-tRNA(Ser) + AMP + diphosphate + H(+) [RHEA:12292]
  tRNA(Sec) + L-serine + ATP = L-seryl-tRNA(Sec) + AMP + diphosphate + H(+) [RHEA:42580]

Pathway: selenocysteinyl-tRNA(Sec) biosynthesis (aminoacyl-trna biosynthesis) in Marisediminicola antarctica.
